A KEGG organism pathway
Organism: Hoylesella buccalis (Prokaryotes > Bacteria > Bacteroidota > Hoylesella)
The steps and any description are KEGG's general ones. This genome's genes are matched to them by orthology.

Reactions
- Palmitoyl-CoA => 3-Dehydrosphinganine. Palmitoyl-CoA + L-Serine <=> 3-Dehydrosphinganine + CoA + CO2 (R01281, EC 2.3.1.50). Catalysed by serine palmitoyltransferase: LK429_00530.
- 3-Dehydrosphinganine => Oxidized ceramide. 3-Dehydrosphinganine + Acyl-CoA <=> Oxidized ceramide + CoA (R13552, EC 2.3.1.-). Catalysed by bacterial ceramide synthase: LK429_03920.
- Oxidized ceramide <=> Dihydroceramide (R13564, EC 1.-.-.-). Catalysed by ceramide reductase: LK429_03235.
- Glucosylceramide => N-Acylsphingosine. Glucosylceramide + H2O <=> D-Glucose + N-Acylsphingosine (R01498, EC 3.2.1.45). Catalysed by glucosylceramidase: LK429_11590.
- Lactosylceramide => Glucosylceramide. Lactosylceramide + H2O <=> Glucosylceramide + D-Galactose (R03355, EC 3.2.1.23). Catalysed by beta-galactosidase: LK429_02935, LK429_04765.
- Gangliotriaosylceramide-II3 sulfate => Lactosylceramide sulfate. Gangliotriaosylceramide-II3 sulfate + H2O <=> Lactosylceramide sulfate + N-Acetyl-D-galactosamine (R12963, EC 3.2.1.52). Catalysed by hexosaminidase: LK429_01030, LK429_09525, LK429_11195.
- GM4 => Galactosylceramide. Galactosylceramide + N-Acetylneuraminate <=> GM4 + H2O (R04018, EC 3.2.1.18). Catalysed by sialidase-1: LK429_07535.
- Globoside => alpha-D-Galactosyl-(1->4)-beta-D-galactosyl-(1->4)-beta-D-glucosyl-(1<->1)-ceramide. alpha-D-Galactosyl-(1->4)-beta-D-galactosyl-(1->4)-beta-D-glucosyl-(1<->1)-ceramide + N-Acetyl-D-galactosamine <=> Globoside + H2O (R04184, EC 3.2.1.52). Catalysed by hexosaminidase: LK429_01030, LK429_09525, LK429_11195.
- N-Acetyl-D-galactosaminyl-(N-acetylneuraminyl)-D-galactosyl-D-glucosylceramide => GM3. N-Acetyl-D-galactosaminyl-(N-acetylneuraminyl)-D-galactosyl-D-glucosylceramide + H2O <=> GM3 + N-Acetyl-D-galactosamine (R04586, EC 3.2.1.52). Catalysed by hexosaminidase: LK429_01030, LK429_09525, LK429_11195.
- GM3 => Lactosylceramide. Lactosylceramide + N-Acetylneuraminate <=> GM3 + H2O (R03491, EC 3.2.1.18). Catalysed by sialidase-1: LK429_07535.
- GA2 => Lactosylceramide. GA2 + H2O <=> Lactosylceramide + N-Acetyl-D-galactosamine (R03492, EC 3.2.1.52). Catalysed by hexosaminidase: LK429_01030, LK429_09525, LK429_11195.
- D-Glucosylsphingosine => Sphingosine. D-Glucosylsphingosine + H2O <=> D-Glucose + Sphingosine (R13178, EC 3.2.1.45). Catalysed by glucosylceramidase: LK429_11590.

Name of this pathway: Sphingolipid metabolism - Hoylesella buccalis
KEGG pathway pbuc00600
Class: Metabolism > Lipid metabolism
